Heme A biosynthesis in Bartonella clarridgeiae 73

Class: Porphyrin-containing compound metabolism. Proteins placed by automatic annotation (unreviewed entries).

Sub-pathway: heme A from heme O
Step 1 of 1: heme a synthase (EC 1.17.99.9). Genes: cox (BARCL_0830, E6YI23)
  Fe(II)-heme o + 2 A + H2O = Fe(II)-heme a + 2 AH2 [RHEA:63388]
